EMBL GEMs Flagellimonas eckloniae DOKDO 007: Valine, leucine and isoleucine degradation
Organism: Flagellimonas eckloniae DOKDO 007
4 reactions and 2 genes.
The model file names no subsystems; reactions are grouped by the subsystem or pathway that their identifiers have in BiGG, VMH, KEGG or MetaCyc, so a group may be only a fragment of its pathway.

1. 3-hydroxyacyl-CoA dehydratase (3-hydroxyisobutyryl-CoA) (mitochondria), EC 4.2.1.17
   H2O + 2-Methylprop-2-enoyl-CoA => (S)-3-Hydroxyisobutyryl-CoA  (cytosol)

2. 2 Methylprop 2 enoyl CoA  2 Methylbut 2 enoyl CoA, EC 4.2.1.17
   H2O + Trans-2-Methylbut-2-enoyl-CoA <=> (S)-3-Hydroxy-2-methylbutyryl-CoA  (cytosol)

3. 3 hydroxyacyl CoA dehydrogenase  2 Methylacetoacetyl CoA, EC 1.1.1.35
   NAD+ + (S)-3-Hydroxy-2-methylbutyryl-CoA <=> H+ + NADH + 2-Methyl-3-acetoacetyl-CoA  (cytosol)
   Genes: WP_055392284.1

4. 2-Methylacetyl-CoA thiolase, EC 2.3.1.9
   CoA + 2-Methyl-3-acetoacetyl-CoA => Acetyl-CoA + Propanoyl-CoA  (cytosol)
   Genes: WP_055392283.1

Genes: WP_055392284.1, WP_055392283.1